DTDP-L-rhamnose biosynthesis in Aneurinibacillus danicus

Class: Carbohydrate biosynthesis. Proteins placed by automatic annotation (unreviewed entries).

Member: dTDP-4-dehydrorhamnose 3,5-epimerase (EC 5.1.3.13). Genes: rfbC (ADA01nite_26180, A0A511VB69)
  dTDP-4-dehydro-6-deoxy-alpha-D-glucose = dTDP-4-dehydro-beta-L-rhamnose [RHEA:16969]
Other members. Genes: rbfD (ADA01nite_26200, A0A511V8F7), ADA01nite_37270 (A0A511VBG4)
